One carbon pool by folate in Klebsiella africana
Subsystem of 2489010.4 (emmamglass/ProbioticsAndWomensHealth), a genome-scale metabolic model of Klebsiella africana. It holds 14 reactions and 17 genes.
The model file names no subsystems; reactions are grouped by the subsystem or pathway that their identifiers have in BiGG, VMH, KEGG or MetaCyc, so a group may be only a fragment of its pathway.
The model names genes by KEGG entries, such as thef:E1B22_06155. These are probably homologs, not this organism's own genes.

- 5-Formyltetrahydrofolate + ATP → 5-10-Methenyltetrahydrofolate + ADP + Phosphate in the cytosol. 5-Formyltetrahydrofolate Cyclo-Ligase (EC 6.3.3.2), encoded by thef:E1B22_06155 or kpz:KPNIH27_21390 or lpil:LIP_0154.
- 2 H+ + Tetrahydrofolate + N-Formyl-GAR ⇌ H2O + 5-10-Methenyltetrahydrofolate + GAR in the cytosol. N2-Formyl-N1-(5-phospho-D-ribosyl)glycinamide formyltransferase (EC 2.1.2.2), encoded by kqv:B8P98_10505 or kva:Kvar_1229.
- H+ + 10-Formyltetrahydrofolate ⇌ H2O + 5-10-Methenyltetrahydrofolate in the cytosol. Methenyltetrahydrofolate Cyclohydrolase (EC 3.5.4.9), encoded by kpn:KPN_00484.
- NADPH + 5-10-Methenyltetrahydrofolate ⇌ NADP + 5-10-Methylenetetrahydrofolate in the cytosol. Methylenetetrahydrofolate Dehydrogenase (Nadp+) (EC 1.5.1.5), encoded by kpn:KPN_00484.
- NADH + H+ + 5-10-Methylenetetrahydrofolate ⇌ NAD + 5-Methyltetrahydrofolate in the cytosol. 5-Methyltetrahydrofolate:Nad+ Oxidoreductase (EC 1.5.1.20), encoded by kpn:KPN_04239 or bbar:RHAL1_02630.
- NADPH + H+ + 5-10-Methylenetetrahydrofolate ⇌ NADP + 5-Methyltetrahydrofolate in the cytosol. 5,10-methylenetetrahydrofolate reductase (FADH)-(NADP) (EC 1.5.1.20), encoded by kpn:KPN_04239 or bbar:RHAL1_02630.
- 10-Formyltetrahydrofolate + L-Methionyl-tRNA ⇌ N-Formylmethionyl-tRNA + H+ + Tetrahydrofolate in the cytosol. 10-Formyltetrahydrofolate:L-methionyl-tRNA N-formyltransferase (EC 2.1.2.9), encoded by srg:XF24_00311 or tmr:Tmar_0918 or kpe:KPK_0428 or para:BTO02_28405.
- Folate + 2 NADPH + 2 H+ ⇌ 2 NADP + Tetrahydrofolate in the cytosol. 5,6,7,8-Tetrahydrofolate:Nadp+ Oxidoreductase (EC 1.5.1.3), encoded by kpn:KPN_00045 or this:HZT40_08735.
- NADP + Tetrahydrofolate ⇌ NADPH + H+ + Dihydrofolate in the cytosol. 5,6,7,8-tetrahydrofolate:NADP+ oxidoreductase (EC 1.5.1.3), encoded by kpn:KPN_00045 or this:HZT40_08735 or kpt:VK055_0984.
- NAD + Dihydrofolate ⇌ NADH + H+ + Folate in the cytosol. Dihydrofolate:NAD+ oxidoreductase (EC 1.5.1.3), encoded by kpn:KPN_00045 or this:HZT40_08735.
- 2 NAD + Tetrahydrofolate ⇌ 2 NADH + 2 H+ + Folate in the cytosol. 5,6,7,8-Tetrahydrofolate:NAD+ oxidoreductase (EC 1.5.1.3), encoded by kpn:KPN_00045 or this:HZT40_08735.
- NADP + Dihydrofolate ⇌ NADPH + H+ + Folate in the cytosol. Dihydrofolate:NADP+ oxidoreductase (EC 1.5.1.3), encoded by kpn:KPN_00045 or this:HZT40_08735.
- NADH + H+ + Dihydrofolate ⇌ NAD + Tetrahydrofolate in the cytosol. 5,6,7,8-Tetrahydrofolate:NAD+ oxidoreductase (EC 1.5.1.3), encoded by kpn:KPN_00045 or this:HZT40_08735 or kpt:VK055_0984.
- H+ + 5-Formyltetrahydrofolate → H2O + 5-10-Methenyltetrahydrofolate in the cytosol. RXN-6321 (EC 2.1.2.10), encoded by msd:MYSTI_06963 or kpu:KP1_4628.

Genes: thef:E1B22_06155, kpz:KPNIH27_21390, lpil:LIP_0154, srg:XF24_00311, tmr:Tmar_0918, kpe:KPK_0428, para:BTO02_28405, kpn:KPN_00045, this:HZT40_08735, kpt:VK055_0984, kpn:KPN_04239, bbar:RHAL1_02630, msd:MYSTI_06963, kpu:KP1_4628, kqv:B8P98_10505, kva:Kvar_1229, kpn:KPN_00484